Myo-inositol degradation into D-glucuronate in Nicotiana sylvestris

Class: Polyol metabolism. Proteins placed by automatic annotation (unreviewed entries).

Sub-pathway: D-glucuronate from myo-inositol
Step 1 of 1: inositol oxygenase (EC 1.13.99.1). Genes: LOC104211358 (A0A1U7URI3), LOC104218371 (A0A1U7VYR6), LOC104225678 (A0A1U7W726)
  myo-inositol + O2 = D-glucuronate + H2O + H(+) [RHEA:23696]
